Streptomycin biosynthesis - Rathayibacter toxicus WAC3373
KEGG pathway rtc00521
Organism: Rathayibacter toxicus WAC3373 (Prokaryotes > Bacteria > Actinomycetota > Rathayibacter)
Projected from a reference pathway through KEGG orthologs, so not all of it need apply to this organism.
Class: Metabolism > Biosynthesis of other secondary metabolites

dTDP-L-Rha biosynthesis, Glc-1P => dTDP-L-Rha (module M00793, complete in this genome)
1. D-Glucose 1-phosphate => dTDP-glucose. dTTP + D-Glucose 1-phosphate <=> Diphosphate + dTDP-glucose (R02328, EC 2.7.7.24). Catalysed by glucose-1-phosphate thymidylyltransferase: APU90_08225.
2. dTDP-glucose => dTDP-4-oxo-6-deoxy-D-glucose. dTDP-glucose <=> dTDP-4-oxo-6-deoxy-D-glucose + H2O (R06513, EC 4.2.1.46). Catalysed by dTDP-glucose 4,6-dehydratase: APU90_09095.
3. dTDP-4-oxo-6-deoxy-D-glucose <=> dTDP-4-dehydro-beta-L-rhamnose (R06514, EC 5.1.3.13). Catalysed by dTDP-4-dehydrorhamnose 3,5-epimerase: APU90_08220.
4. dTDP-4-dehydro-beta-L-rhamnose => dTDP-L-rhamnose. dTDP-L-rhamnose + NADP+ <=> dTDP-4-dehydro-beta-L-rhamnose + NADPH + H+ (R02777, EC 1.1.1.133). Catalysed by dTDP-4-dehydrorhamnose reductase: APU90_08215, APU90_05940.

Further reactions
D-Glucose 1-phosphate <=> D-Glucose 6-phosphate (R08639, EC 5.4.2.2). Catalysed by phosphoglucomutase: APU90_04035.
1D-myo-Inositol 3-phosphate => myo-Inositol. 1D-myo-Inositol 3-phosphate + H2O <=> myo-Inositol + Orthophosphate (R01187, EC 3.1.3.25). Catalysed by myo-inositol-1(or 4)-monophosphatase: APU90_07230.
D-Glucose => D-Glucose 6-phosphate. ATP + D-Glucose <=> ADP + D-Glucose 6-phosphate (R00299, EC 2.7.1.2). Catalysed by glucokinase: APU90_01550.

Modules complete in this genome
dTDP-L-Rha biosynthesis, Glc-1P => dTDP-L-Rha (M00793)
